# Proteasome - Tauraco erythrolophus (red-crested turaco)
KEGG pathway teo03050
Organism: Tauraco erythrolophus (red-crested turaco) (Eukaryotes > Animals > Birds > other Neoaves)
Derived from the reference map by orthology, which does not show that the pathway is active here.
Only part of this genome's gene assignments is listed here.
Class: Genetic Information Processing > Folding, sorting and degradation

Genes
- PSMA1 (104371058): proteasome subunit alpha type-1 [K02725; EC 3.4.25.1]
- PSMA2 (104377856): proteasome subunit alpha type-2 [K02726; EC 3.4.25.1]
- PSMA3 (104370344): proteasome subunit alpha type-3 [K02727; EC 3.4.25.1]
- PSMA4 (104370733): proteasome subunit alpha type-4 [K02728; EC 3.4.25.1]
- PSMA5 (104383715): proteasome subunit alpha type-5 [K02729; EC 3.4.25.1]
- PSMA6 (104380130): proteasome subunit alpha type-6 [K02730; EC 3.4.25.1]
- PSMA7 (104374620): proteasome subunit alpha type-7 [K02731; EC 3.4.25.1]
- PSMB1 (104370761): proteasome subunit beta type-1 [K02732; EC 3.4.25.1]
- PSMB2 (104378149): proteasome subunit beta type-2 [K02734; EC 3.4.25.1]
- PSMB3 (104382311): proteasome subunit beta type-3 [K02735; EC 3.4.25.1]
- PSMB7 (104377684): proteasome subunit beta type-7 [K02739; EC 3.4.25.1]
- PSMD2 (104382307): 26S proteasome regulatory subunit N1 [K03028]
- PSMD14 (104370885): 26S proteasome non-ATPase regulatory subunit 14 [K03030]
- PSMD1 (104372508): 26S proteasome regulatory subunit N2 [K03032]
- PSMD3 (104381919): 26S proteasome regulatory subunit N3 [K03033]
- PSMD12 (104373375): 26S proteasome regulatory subunit N5 [K03035]
- PSMD11 (104378582): 26S proteasome regulatory subunit N6 [K03036]
- PSMD6 (104371657): 26S proteasome regulatory subunit N7 [K03037]
- PSMD7 (104373557): 26S proteasome regulatory subunit N8 [K03038]
- PSMD13 (104383311): 26S proteasome regulatory subunit N9 [K03039]
- PSMC2 (104370495): 26S proteasome regulatory subunit T1 [K03061]
- PSMC1 (104381534): 26S proteasome regulatory subunit T2 [K03062]
- PSMC6 (104374775): 26S proteasome regulatory subunit T4 [K03064]
- PSMC3 (104384374): 26S proteasome regulatory subunit T5 [K03065]
- PSMC5 (104380437): 26S proteasome regulatory subunit T6 [K03066]
- IFNG (104380718): interferon gamma [K04687]
- ADRM1 (104381708): 26S proteasome regulatory subunit N13 [K06691]
- PSMD9 (104378155): 26S proteasome regulatory subunit N4 [K06693]
- PSME3 (104370535): proteasome activator complex subunit 3 [K06698]
- PSMF1 (104382978): proteasome inhibitor PI31 subunit [K06700]
- POMP (104379390): proteasome maturation protein [K11599]
